AGORA2 Streptococcus bovis ATCC 700338: Glycine, serine, alanine, and threonine metabolism
Organism: Streptococcus bovis ATCC 700338
13 reactions and 11 genes.

1. aspartate kinase, irreversible
   L-aspartate + ATP => 4-Phospho-L-aspartate + ADP  (cytosol)
   Genes: 864569.5.1779.peg

2. aspartate-semialdehyde dehydrogenase, EC 1.2.1.11
   L-Aspartate 4-semialdehyde + NADP+ + phosphate <=> 4-Phospho-L-aspartate + H+ + NADPH  (cytosol)
   Genes: 864569.5.514_2.peg

3. homoserine dehydrogenase (NADH), EC 1.1.1.3
   L-homoserine + NAD+ <=> L-Aspartate 4-semialdehyde + H+ + NADH  (cytosol)
   Genes: 864569.5.637.peg

4. homoserine dehydrogenase (NADPH), EC 1.1.1.3
   L-homoserine + NADP+ <=> L-Aspartate 4-semialdehyde + H+ + NADPH  (cytosol)
   Genes: 864569.5.637.peg

5. homoserine kinase, EC 2.7.1.39
   ATP + L-homoserine => ADP + H+ + O-phosphonato-L-homoserine(2-)  (cytosol)
   Genes: 864569.5.636_6.peg

6. Threonine Synthase, EC 4.2.3.1
   H2O + O-phosphonato-L-homoserine(2-) => phosphate + L-threonine  (cytosol)
   Genes: 864569.5.27.peg

7. Threonine aldolase
   L-threonine => Acetaldehyde + Glycine  (cytosol)
   Genes: 864569.5.1400.peg

8. Glycine Hydroxymethyltransferase, Reversible, EC 2.1.2.1
   L-serine + 5,6,7,8-Tetrahydrofolate <=> Glycine + H2O + 5,10-Methylenetetrahydrofolate  (cytosol)
   Genes: 864569.5.432.peg

9. L-Threonine Deaminase, EC 4.3.1.19
   L-threonine => 2-Oxobutanoate + Ammonium  (cytosol)
   Genes: 864569.5.1755_1.peg

10. 2-Oxobutanoate Dehydrogenase, Cytosolic
   2-Oxobutanoate + CoA + NAD+ => CO2 + NADH + Propanoyl-CoA  (cytosol)

11. 3-Phospho-D-glycerateNAD+ 2-oxidoreductase, EC 1.1.1.95
   3-Phospho-D-glycerate + NAD+ <=> 3-phosphonatooxypyruvate(3-) + H+ + NADH  (cytosol)
   Genes: 864569.5.1157.peg

12. Phosphoserine Transaminase, EC 2.6.1.52
   3-phosphonatooxypyruvate(3-) + L-glutamate => 2-Oxoglutarate + O-Phospho-L-serine  (cytosol)
   Genes: 864569.5.1159_2.peg

13. Phosphoserine Phosphatase (L-Serine), EC 3.1.3.3
   H2O + O-Phospho-L-serine => phosphate + L-serine  (cytosol)
   Genes: 864569.5.877_4.peg

Genes: 864569.5.514_2.peg, 864569.5.1779.peg, 864569.5.432.peg, 864569.5.637.peg, 864569.5.636_6.peg, 864569.5.1157.peg, 864569.5.1159_2.peg, 864569.5.877_4.peg, 864569.5.1400.peg, 864569.5.1755_1.peg, 864569.5.27.peg